Organism: Lonicera japonica
Source: MapMan bin assignment (PLAZA 5.0)

Genes assigned to this bin (3):
- Lj7A385T60
- Lj4A704T61
- Lj8A134G74

MapMan bin: Lipid metabolism > glycerolipid biosynthesis > phosphatidylcholine > choline homeostasis > choline kinase
Identifier: 5.2.5.5.2
Parent bin: Lipid metabolism > glycerolipid biosynthesis > phosphatidylcholine > choline homeostasis
